Membrane bioenergetics in Celeribacter ethanolicus NH195
Subsystem of EMBL GEMs Celeribacter ethanolicus NH195, a genome-scale metabolic model of Celeribacter ethanolicus NH195. It holds 3 reactions and 1 gene.
The model file names no subsystems; reactions are grouped by the subsystem or pathway that their identifiers have in BiGG, VMH, KEGG or MetaCyc, so a group may be only a fragment of its pathway.

- FMN + H+ + NADPH -> NADP+ + Flavin mononucleotide reduced in the cytosol. FMN reductase  NADPH dependent, no gene assigned.
- 4 H+ [cytosol] + 0.5 O2 [cytosol] + Menaquinol 7 [cytosol] -> H2O [cytosol] + 4 H+ [extracellular space] + Menaquinone 7 [cytosol]. Menauinol oxidase  72 protons, no gene assigned.
- H+ + NADH + Menaquinone 7 -> NAD+ + Menaquinol 7 in the cytosol. NADH dehydrogenase  Menaquinone 7  no proton, encoded by WP_066705585.1.